Isopentenyl diphosphate biosynthesis via DXP pathway in Atopomonas hussainii

Class: Isoprenoid biosynthesis. Proteins placed by automatic annotation (unreviewed entries).

Sub-pathway: isopentenyl diphosphate from 1-deoxy-D-xylulose 5-phosphate
Step 1 of 6: 1-deoxy-D-xylulose-5-phosphate reductoisomerase (EC 1.1.1.267). Genes: dxr (SAMN05216214_10479, A0A1H7IU58)
  2-C-methyl-D-erythritol 4-phosphate + NADP(+) = 1-deoxy-D-xylulose 5-phosphate + NADPH + H(+) [RHEA:13717]
Step 2 of 6: 2-C-methyl-D-erythritol 4-phosphate cytidylyltransferase (EC 2.7.7.60). Genes: ispD (SAMN05216214_10463, A0A1H7ITS7)
  2-C-methyl-D-erythritol 4-phosphate + CTP + H(+) = 4-CDP-2-C-methyl-D-erythritol + diphosphate [RHEA:13429]
Step 3 of 6: 4-(cytidine 5'-diphospho)-2-C-methyl-D-erythritol kinase (EC 2.7.1.148). Genes: ispE (SAMN05216214_10229, A0A1H7GHJ8)
  4-CDP-2-C-methyl-D-erythritol + ATP = 4-CDP-2-C-methyl-D-erythritol 2-phosphate + ADP + H(+) [RHEA:18437]
Step 4 of 6: 2-C-methyl-D-erythritol 2,4-cyclodiphosphate synthase (EC 4.6.1.12). Genes: ispF (SAMN05216214_10459, A0A1H7IRU9)
  4-CDP-2-C-methyl-D-erythritol 2-phosphate = 2-C-methyl-D-erythritol 2,4-cyclic diphosphate + CMP [RHEA:23864]
Step 5 of 6: (E)-4-hydroxy-3-methylbut-2-enyl-diphosphate synthase (flavodoxin) (EC 1.17.7.3). Genes: ispG (SAMN05216214_10544, A0A1H7JUG5)
  (2E)-4-hydroxy-3-methylbut-2-enyl diphosphate + oxidized [flavodoxin] + H2O + 2 H(+) = 2-C-methyl-D-erythritol 2,4-cyclic diphosphate + reduced [flavodoxin] [RHEA:43604]
Step 6 of 6: 4-hydroxy-3-methylbut-2-enyl diphosphate reductase (EC 1.17.7.4). Genes: ispH (SAMN05216214_104136, A0A1H7J2P4)
  dimethylallyl diphosphate + 2 oxidized [2Fe-2S]-[ferredoxin] + H2O = (2E)-4-hydroxy-3-methylbut-2-enyl diphosphate + 2 reduced [2Fe-2S]-[ferredoxin] + 2 H(+) [RHEA:24825]
  isopentenyl diphosphate + 2 oxidized [2Fe-2S]-[ferredoxin] + H2O = (2E)-4-hydroxy-3-methylbut-2-enyl diphosphate + 2 reduced [2Fe-2S]-[ferredoxin] + 2 H(+) [RHEA:24488]
